Molybdopterin biosynthesis in Mycolicibacterium wolinskyi

Class: Cofactor biosynthesis. Proteins placed by automatic annotation (unreviewed entries).

Member: molybdopterin molybdotransferase (EC 2.10.1.1). Genes: AFM11_13375 (A0A132PN88), AFM11_03895 (A0A132PSU1)
  adenylyl-molybdopterin + molybdate = Mo-molybdopterin + AMP + H(+) [RHEA:35047]
Member: GTP 3',8-cyclase (EC 4.1.99.22). Genes: moaA (AFM11_08060, A0A132PQP7)
  GTP + AH2 + S-adenosyl-L-methionine = (8S)-3',8-cyclo-7,8-dihydroguanosine 5'-triphosphate + 5'-deoxyadenosine + L-methionine + A + H(+) [RHEA:49576]
Member: cyclic pyranopterin monophosphate synthase (EC 4.6.1.17). Genes: AFM11_08085 (A0A132PR78)
  (8S)-3',8-cyclo-7,8-dihydroguanosine 5'-triphosphate = cyclic pyranopterin phosphate + diphosphate [RHEA:49580]
